A KEGG organism pathway
Organism: Symmachiella dynata (Prokaryotes > Bacteria > Planctomycetota > Symmachiella)
The steps and any description are KEGG's general ones. This genome's genes are matched to them by orthology.

[Reactions]
di-trans,poly-cis-Undecaprenyl diphosphate => di-trans,poly-cis-Undecaprenyl phosphate. di-trans,poly-cis-Undecaprenyl diphosphate + H2O <=> di-trans,poly-cis-Undecaprenyl phosphate + Orthophosphate (R05627, EC 3.6.1.27). Catalysed by undecaprenyl-diphosphatase: uppP (Mal52_53410); undecaprenyl-diphosphatase: Mal52_48920.
UDP-N-acetyl-D-glucosamine + di-trans,poly-cis-Undecaprenyl phosphate => N-Acetyl-alpha-D-glucosaminyl-diphospho-ditrans,octacis-undecaprenol. UDP-N-acetyl-D-glucosamine + di-trans,poly-cis-Undecaprenyl phosphate <=> N-Acetyl-alpha-D-glucosaminyl-diphospho-ditrans,octacis-undecaprenol + UMP (R12859, EC 2.7.8.33). Catalysed by UDP-GlcNAc:undecaprenyl-phosphate/decaprenyl-phosphate GlcNAc-1-phosphate transferase: Mal52_50080.

Name of this pathway: Teichoic acid biosynthesis - Symmachiella dynata
KEGG pathway sdyn00552
Class: Metabolism > Glycan biosynthesis and metabolism
